CMP-3-deoxy-D-manno-octulosonate biosynthesis in Fusobacterium equinum

Class: Nucleotide-sugar biosynthesis. Proteins placed by automatic annotation (unreviewed entries).

Sub-pathway: CMP-3-deoxy-D-manno-octulosonate from 3-deoxy-D-manno-octulosonate and CTP
Step 1 of 1: 3-deoxy-manno-octulosonate cytidylyltransferase (EC 2.7.7.38). Genes: kdsB (HMPREF3206_00191, A0A133NKG3)
  3-deoxy-alpha-D-manno-oct-2-ulosonate + CTP = CMP-3-deoxy-beta-D-manno-octulosonate + diphosphate [RHEA:23448]
